Pathway: Glycine, serine and threonine metabolism - Gracilinema caldarium
KEGG pathway scd00260
Organism: Gracilinema caldarium (Prokaryotes > Bacteria > Spirochaetota > Gracilinema)
Genes are placed on KEGG's reference pathway by orthology. The organism may not use every step.
Class: Metabolism > Amino acid metabolism

Serine is derived from 3-phospho-D-glycerate, an intermediate of glycolysis, and glycine is derived from serine. Threonine is an essential amino acid, which animals cannot synthesize. In bacteria and plants, threonine is derived from aspartate.

Threonine biosynthesis, aspartate => homoserine => threonine (module M00018, complete in this genome):
Step 1: L-Aspartate => 4-Phospho-L-aspartate. ATP + L-Aspartate <=> ADP + 4-Phospho-L-aspartate (R00480, EC 2.7.2.4). Catalysed by aspartate kinase: Spica_0947, Spica_1546; bifunctional aspartokinase / homoserine dehydrogenase 1: Spica_1546, Spica_1320.
Step 2: 4-Phospho-L-aspartate => L-Aspartate 4-semialdehyde. L-Aspartate 4-semialdehyde + Orthophosphate + NADP+ <=> 4-Phospho-L-aspartate + NADPH + H+ (R02291, EC 1.2.1.11). Catalysed by aspartate-semialdehyde dehydrogenase: Spica_0950.
Step 3: L-Aspartate 4-semialdehyde <=> L-Homoserine. L-Homoserine + NAD+ <=> L-Aspartate 4-semialdehyde + NADH + H+ (R01773, EC 1.1.1.3). Catalysed by bifunctional aspartokinase / homoserine dehydrogenase 1: Spica_1546, Spica_1320. Alternatively: L-Homoserine + NADP+ <=> L-Aspartate 4-semialdehyde + NADPH + H+ (R01775, EC 1.1.1.3). Catalysed by bifunctional aspartokinase / homoserine dehydrogenase 1: Spica_1546, Spica_1320.
Step 4: L-Homoserine => O-Phospho-L-homoserine. ATP + L-Homoserine <=> ADP + O-Phospho-L-homoserine (R01771, EC 2.7.1.39). Catalysed by phosphoserine / homoserine phosphotransferase: Spica_0560.
Step 5: O-Phospho-L-homoserine => L-Threonine. O-Phospho-L-homoserine + H2O <=> L-Threonine + Orthophosphate (R01466, EC 4.2.3.1). Catalysed by threonine synthase: Spica_0244, Spica_2617.

Serine biosynthesis, glycerate-3P => serine (module M00020, complete in this genome):
Step 1: 3-Phospho-D-glycerate <=> 3-Phosphonooxypyruvate. 3-Phospho-D-glycerate + NAD+ <=> 3-Phosphonooxypyruvate + NADH + H+ (R01513, EC 1.1.1.95). Catalysed by D-3-phosphoglycerate dehydrogenase / 2-oxoglutarate reductase: Spica_2574.
Step 2: 3-Phosphonooxypyruvate <=> O-Phospho-L-serine. O-Phospho-L-serine + 2-Oxoglutarate <=> 3-Phosphonooxypyruvate + L-Glutamate (R04173, EC 2.6.1.52). Catalysed by phosphoserine aminotransferase: Spica_2575.
Step 3: O-Phospho-L-serine => L-Serine. O-Phospho-L-serine + H2O <=> L-Serine + Orthophosphate (R00582, EC 3.1.3.3). Catalysed by phosphoserine / homoserine phosphotransferase: Spica_0560; phosphoserine phosphatase: Spica_2591.

Glycine cleavage system (module M00621, complete in this genome):
Step 1: Glycine + Lipoylprotein <=> [Protein]-S8-aminomethyldihydrolipoyllysine + CO2 (R03425, EC 1.4.4.2). Catalysed by glycine cleavage system P protein (glycine dehydrogenase) subunit 1: Spica_2359; glycine cleavage system P protein (glycine dehydrogenase) subunit 2: Spica_2360.
Step 2: [Protein]-S8-aminomethyldihydrolipoyllysine + Tetrahydrofolate <=> Dihydrolipoylprotein + 5,10-Methylenetetrahydrofolate + Ammonia (R04125, EC 2.1.2.10). Catalysed by glycine cleavage system T protein (aminomethyltransferase): Spica_2357.
Step 3: Dihydrolipoylprotein => Lipoylprotein. Dihydrolipoylprotein + NAD+ <=> Lipoylprotein + NADH + H+ (R03815, EC 1.8.1.4). Catalysed by dihydrolipoyl dehydrogenase: Spica_1707, Spica_1983.
Step 4: From the substrate of step 2: Glycine + Tetrahydrofolate => Ammonia + 5,10-Methylenetetrahydrofolate. Glycine + Tetrahydrofolate + NAD+ <=> 5,10-Methylenetetrahydrofolate + Ammonia + CO2 + NADH + H+ (R01221, EC 1.4.1.27). Catalysed by glycine cleavage system P protein (glycine dehydrogenase) subunit 1: Spica_2359; glycine cleavage system P protein (glycine dehydrogenase) subunit 2: Spica_2360; dihydrolipoyl dehydrogenase: Spica_1707, Spica_1983; glycine cleavage system T protein (aminomethyltransferase): Spica_2357.

Further reactions:
  Glycine <=> L-Serine. 5,10-Methylenetetrahydrofolate + Glycine + H2O <=> Tetrahydrofolate + L-Serine (R00945, EC 2.1.2.1). Catalysed by glycine hydroxymethyltransferase: Spica_0118.
  L-Serine => Pyruvate. L-Serine <=> Pyruvate + Ammonia (R00220, EC 4.3.1.17). Catalysed by L-serine dehydratase: Spica_0428, Spica_0429.
  L-Threonine <=> Glycine. L-Threonine <=> Glycine + Acetaldehyde (R00751, EC 4.1.2.48). Catalysed by threonine aldolase: Spica_2718.
  Glycine <=> L-2-Amino-3-oxobutanoic acid. Acetyl-CoA + Glycine <=> CoA + L-2-Amino-3-oxobutanoic acid (R00371, EC 2.3.1.29). Catalysed by glycine C-acetyltransferase: Spica_0682.
  Glycine <=> Glyoxylate. Glycine + 2-Oxoglutarate <=> Glyoxylate + L-Glutamate (R00372, EC 2.6.1.44). Catalysed by alanine-glyoxylate transaminase / serine-glyoxylate transaminase / serine-pyruvate transaminase: Spica_1210.
  Glycine <=> L-Allothreonine. L-Allothreonine <=> Glycine + Acetaldehyde (R06171, EC 4.1.2.48). Catalysed by threonine aldolase: Spica_2718.
  L-Threonine => L-2-Amino-3-oxobutanoic acid. L-Threonine + NAD+ <=> L-2-Amino-3-oxobutanoic acid + NADH + H+ (R01465, EC 1.1.1.103). Catalysed by threonine 3-dehydrogenase: Spica_0890.
  L-Serine <=> Hydroxypyruvate. L-Serine + Pyruvate <=> Hydroxypyruvate + L-Alanine (R00585, EC 2.6.1.51). Catalysed by alanine-glyoxylate transaminase / serine-glyoxylate transaminase / serine-pyruvate transaminase: Spica_1210.
  L-Serine <=> Glycine. L-Serine + Glyoxylate <=> Hydroxypyruvate + Glycine (R00588, EC 2.6.1.45). Catalysed by alanine-glyoxylate transaminase / serine-glyoxylate transaminase / serine-pyruvate transaminase: Spica_1210.
  L-Serine => L-Tryptophan. L-Serine + Indoleglycerol phosphate <=> L-Tryptophan + D-Glyceraldehyde 3-phosphate + H2O (R02722, EC 4.2.1.20). Catalysed by tryptophan synthase alpha chain: Spica_0178; tryptophan synthase beta chain: Spica_0177; tryptophan synthase beta chain: Spica_2792.
  D-Glycerate => 2-Phospho-D-glycerate. D-Glycerate + ATP <=> 2-Phospho-D-glycerate + ADP (R08572, EC 2.7.1.165). Catalysed by glycerate 2-kinase: Spica_0250.
  2-Phospho-D-glycerate <=> 3-Phospho-D-glycerate (R01518, EC 5.4.2.11, 5.4.2.12). Catalysed by 2,3-bisphosphoglycerate-dependent phosphoglycerate mutase: Spica_1782; 2,3-bisphosphoglycerate-independent phosphoglycerate mutase: Spica_0862.

Modules complete in this genome:
  Serine biosynthesis, glycerate-3P => serine (M00020)
  Threonine biosynthesis, aspartate => homoserine => threonine (M00018)
  Glycine cleavage system (M00621)
